# Protein modification > protein folding

Organism: Lonicera japonica
Source: MapMan bin assignment (PLAZA 5.0)

Protein modification > protein folding > protein folding catalyst (Cyclophilin) (25):
Lj1A137T47, Lj1A5G13, Lj1A755G22, Lj1A755T25, Lj1A850T65, Lj1A955G81, Lj1P665T25, Lj2A143G26, Lj2C1162G12, Lj2C39G10, Lj2C989G2, Lj4A139G82, Lj4P797T25, Lj5A181T56, Lj5P127T28, Lj5P184T12, Lj6A831T30, Lj7A257G27, Lj7A591G73, Lj7A718G63, Lj7A97T18, Lj9A360G70, Lj9A392T35, Lj9C572T11, Lju41A35T60

Protein modification > protein folding > protein folding catalyst (FKBP) (23):
Lj2C294T20, Lj3C959T17, Lj1C94T2, Lj8A82T52, Lj7A544T36, Lj1C1082G15, Lj4A73G44, Lj5A155T99, Lj6A840G36, Lj3A1008G65, Lj2C341T3, Lj4A883G25, Lj7C573G7, Lj2A1121G85, Lj1A92T27, Lj4C811T3, Lj4C880G13, Lj7C528G7, Lj8A180T97, Lj5A156T88, Lj2A352T41, Lj2A1121T86, Lj1A984T84

Protein modification > protein folding > nascent polypeptide chaperone (TF) (1):
- Lj1C880T10

Protein modification > protein folding > peptidyl-prolyl isomerase (Parvulin) (2):
Lj2C622G16 Lj4A217G58

Identifier: 18.13
Parent bin: Protein modification
Child terms with annotated genes: Protein modification > protein folding > protein folding catalyst (Cyclophilin) (25); Protein modification > protein folding > protein folding catalyst (FKBP) (23); Protein modification > protein folding > nascent polypeptide chaperone (TF) (1); Protein modification > protein folding > peptidyl-prolyl isomerase (Parvulin) (2)
